Glycolysis in Cyanobium gracile PCC 6307

Genome GCF_000316515.1 (Cyanobacteriota); 11 of 18 orthologous groups present.

- Glk, Glucokinase (COG0837; EC 2.7.1.2): CYAGR_RS01750 (WP_015108041.1, 343 aa)
- Pgi, Glucose-6-phosphate isomerase (COG0166; EC 5.3.1.9): CYAGR_RS02705 (WP_015108230.1, 533 aa)
- RbsK, 6-phosphofructokinase, ribokinase family (COG0524; EC 2.7.1.11): CYAGR_RS00360 (WP_015107753.1, 332 aa), CYAGR_RS03975 (WP_015108491.1, 291 aa), CYAGR_RS04600 (WP_043325437.1, 301 aa)
- Fba, Fructose bisphosphate aldolase, class II (COG0191; EC 4.1.2.13): CYAGR_RS03385 (WP_015108367.1, 357 aa)
- Fba1, Fructose bisphosphate aldolase, class I (COG3588; EC 4.1.2.13): CYAGR_RS03040 (WP_043325366.1, 361 aa)
- TpiA, Triosephosphate isomerase (COG0149; EC 5.3.1.1): CYAGR_RS03790 (WP_015108454.1, 253 aa)
- GapA, Glyceraldehyde-3-phosphate dehydrogenase (COG0057; EC 1.2.1.12): CYAGR_RS03240 (WP_015108338.1, 331 aa), CYAGR_RS06785 (WP_043325521.1, 346 aa), CYAGR_RS10970 (WP_015109880.1, 340 aa)
- Pgk, 3-phosphoglycerate kinase (COG0126; EC 2.7.2.3): CYAGR_RS13045 (WP_015110302.1, 401 aa)
- GpmI, Phosphoglycerate mutase, BPG-independent (COG0696; EC 5.4.2.12): CYAGR_RS14850 (WP_015110662.1, 522 aa)
- Eno, Enolase (COG0148; EC 4.2.1.11): CYAGR_RS12905 (WP_015110275.1, 431 aa)
- PykF, Pyruvate kinase (COG0469; EC 2.7.1.40): CYAGR_RS02935 (WP_043325362.1, 594 aa), CYAGR_RS04985 (WP_015108693.1, 613 aa)
Not found in this genome: Hxk (COG5026), OxdD (COG2140), PfkA (COG0205), Pfk2 (COG4809), FbaB (COG1830), GpmA (COG0588), ApgM (COG3635)
